MapMan bin: Photosynthesis > photophosphorylation > chlororespiration > NADH dehydrogenase-like (NDH) complex > subcomplex A > component NdhL
Species: Glycine max
Database: MapMan bin assignment (PLAZA 5.0)
Identifier: 1.1.8.1.2.5
Parent bin: Photosynthesis > photophosphorylation > chlororespiration > NADH dehydrogenase-like (NDH) complex > subcomplex A

Genes assigned to this bin (2):
- LOC100526956 (putative NADH dehydrogenase transmembrane subunit)
- LOC100500619 (uncharacterized LOC100500619)
